Lipoprotein biosynthesis (N-acyl transfer) in Mycobacterium engbaekii

Class: Protein modification. Proteins placed by automatic annotation (unreviewed entries).

Member: apolipoprotein N-acyltransferase (EC 2.3.1.269). Genes: lnt (AWC02_18915, A0A1X1T7E0)
  N-terminal S-1,2-diacyl-sn-glyceryl-L-cysteinyl-[lipoprotein] + a glycerophospholipid = N-acyl-S-1,2-diacyl-sn-glyceryl-L-cysteinyl-[lipoprotein] + a 2-acyl-sn-glycero-3-phospholipid + H(+) [RHEA:48228]
